Organism: Steroidobacter denitrificans DSM 18526, genome GCF_001579945.1 (Gammaproteobacteria); 6 of 7 orthologous groups of one pathway present.

- SsuD, Pyrimidine monooxygenase RutA (COG2141; EC 1.14.99.46): ACG33_RS00185 (WP_066917817.1, 336 aa), ACG33_RS00250 (WP_066917829.1, 303 aa), ACG33_RS00405 (WP_066917858.1, 287 aa), ACG33_RS00455 (WP_066917868.1, 300 aa), ACG33_RS03390 (WP_066918682.1, 306 aa), ACG33_RS03525 (WP_066918734.1, 291 aa), ACG33_RS03615 (WP_066918767.1, 345 aa), ACG33_RS03700 (WP_066918802.1, 354 aa), ACG33_RS03710 (WP_210399166.1, 324 aa), ACG33_RS03825 (WP_066918847.1, 289 aa), ACG33_RS03870 (WP_066918864.1, 339 aa), ACG33_RS04445 (WP_066919044.1, 426 aa), ACG33_RS10695 (WP_210399019.1, 286 aa), ACG33_RS10745 (WP_066921094.1, 331 aa), ACG33_RS10750 (WP_083536766.1, 309 aa), ACG33_RS10765 (WP_083536768.1, 359 aa), ACG33_RS10770 (WP_210399022.1, 325 aa), ACG33_RS11770 (WP_066921422.1, 330 aa), ACG33_RS12440 (WP_066921632.1, 291 aa), ACG33_RS12610 (WP_066921692.1, 312 aa), ACG33_RS12630 (WP_066921700.1, 292 aa), ACG33_RS12960 (WP_066921810.1, 293 aa), ACG33_RS14650 (WP_066922299.1, 328 aa)
  (1) uracil + FMNH2 + NADH + O2 = (Z)-3-ureidoacrylate + FMN + NAD(+) + H2O + H(+). (2) thymine + FMNH2 + NADH + O2 = (Z)-2-methylureidoacrylate + FMN + NAD(+) + H2O + H(+)
- PncA, Ureidoacrylate amidohydrolase (COG1335; EC 3.5.1.110): ACG33_RS15095 (WP_210399110.1, 213 aa)
  (1) (Z)-3-ureidoacrylate + H2O + H(+) = (Z)-3-aminoacrylate + NH4(+) + CO2. (2) (Z)-2-methylureidoacrylate + H2O + H(+) = (Z)-2-methylaminoacrylate + NH4(+) + CO2
- RidA, Enamine deaminase RidA (COG0251; EC 3.5.99.10): ACG33_RS12665 (WP_066921713.1, 122 aa), ACG33_RS15275 (WP_066922503.1, 127 aa)
  (1) 2-iminobutanoate + H2O = 2-oxobutanoate + NH4(+). (2) 2-iminopropanoate + H2O = pyruvate + NH4(+)
- NfnB, Malonic semialdehyde reductase (COG0778; EC 1.1.1.298): ACG33_RS07950 (WP_066920192.1, 182 aa)
  3-hydroxypropanoate + NADP(+) = 3-oxopropanoate + NADPH + H(+)
- YdfG, 3-hydroxy acid dehydrogenase (COG4221; 1.1.1.298;EC 1.1.1.381): ACG33_RS13980 (WP_066922091.1, 308 aa)
  3-hydroxypropanoate + NADP(+) = 3-oxopropanoate + NADPH + H(+); L-allo-threonine + NADP(+) = aminoacetone + CO2 + NADPH
- RutF, NADH-flavin reductase (COG1853; EC 1.5.1.42): ACG33_RS09600 (WP_210398997.1, 316 aa)
  FMNH2 + NAD(+) = FMN + NADH + 2 H(+)
Not found in this genome: UraA (COG2233)

Pathway or system: Pyrimidine degradation.
